# RNA processing > pre-mRNA splicing > spliceosome assembly and disassembly > Intron-Lariat Spliceosome (ILS) complex > helicase component Prp43

Organism: Vaccinium macrocarpon
Source: MapMan bin assignment (PLAZA 5.0)

Genes assigned to this bin (1):
- vmacro15100

Identifier: 16.2.7.3.3
Parent bin: RNA processing > pre-mRNA splicing > spliceosome assembly and disassembly > Intron-Lariat Spliceosome (ILS) complex
